Organism: Glycine max
Source: MapMan bin assignment (MapMan store resource 533)

Subgroup 1 (11):
LOC100791645, LOC100808118, LOC100782380, LOC100817298, LOC100782772, LOC100802752, LOC100797453, LOC100788761, LOC100796175, LOC100810016, LOC100814280

Subgroup 2 (10):
- LOC100807607 (cellulose synthase-like protein D4)
- LOC100792604 (cellulose synthase-like protein D2)
- LOC100786644 (cellulose synthase-like protein D2)
- LOC100778982 (cellulose synthase-like protein D4)
- LOC100813901 (cellulose synthase-like protein D3)
- LOC100813900 (cellulose synthase-like protein D2)
- LOC100797597 (cellulose synthase-like protein D5)
- LOC100804687 (cellulose synthase-like protein D5)
- LOC100785985 (cellulose synthase-like protein D3)
- LOC100785722 (cellulose synthase-like protein D1)

MapMan bin: Cell wall organisation > hemicellulose > heteromannan > biosynthesis > mannan synthase activities
Identifier: 21.2.3.1.1
Parent bin: Cell wall organisation > hemicellulose > heteromannan > biosynthesis
Child terms with annotated genes: Cell wall organisation > hemicellulose > heteromannan > biosynthesis > mannan synthase activities > mannan synthase (CSLA) (11); Cell wall organisation > hemicellulose > heteromannan > biosynthesis > mannan synthase activities > mannan synthase (CSLD) (10)
